Histidine biosynthesis in Pseudolysobacter antarcticus AQ6-296

Genome GCF_004168365.1 (Gammaproteobacteria); 10 of 11 orthologous groups present.

- PrsA, Phosphoribosylpyrophosphate synthetase (COG0462; EC 2.7.6.1): ELE36_RS15170 (WP_129834739.1, 318 aa)
  D-ribose 5-phosphate + ATP = 5-phospho-alpha-D-ribose 1-diphosphate + AMP + H(+)
- HisG, ATP phosphoribosyltransferase (COG0040; EC 2.4.2.17): ELE36_RS07305 (WP_129832443.1, 299 aa)
  1-(5-phospho-beta-D-ribosyl)-ATP + diphosphate = 5-phospho-alpha-D-ribose 1-diphosphate + ATP
- HisI2, Phosphoribosyl-ATP pyrophosphohydrolase (COG0140; EC 3.6.1.31): ELE36_RS07340 (WP_129832449.1, 214 aa)
  1-(5-phospho-beta-D-ribosyl)-ATP + H2O = 1-(5-phospho-beta-D-ribosyl)-5'-AMP + diphosphate + H(+)
- HisI1, Phosphoribosyl-AMP cyclohydrolase (COG0139; EC 3.5.4.19): ELE36_RS07340 (WP_129832449.1, 214 aa)
  1-(5-phospho-beta-D-ribosyl)-5'-AMP + H2O = 1-(5-phospho-beta-D-ribosyl)-5-[(5-phospho-beta-D-ribosylamino)methylideneamino]imidazole-4-carboxamide
- HisA, Phosphoribosylformimino-5-aminoimidazole carboxamide ribonucleotide (ProFAR) isomerase (COG0106; EC 5.3.1.16): ELE36_RS07330 (WP_242512382.1, 251 aa)
  1-(5-phospho-beta-D-ribosyl)-5-[(5-phospho-beta-D-ribosylamino)methylideneamino]imidazole-4-carboxamide = 5-[(5-phospho-1-deoxy-D-ribulos-1-ylimino)methylamino]-1-(5-phospho-beta-D-ribosyl)imidazole-4-carboxamide
- HisF, Imidazole glycerol-phosphate, synthase subunit (COG0107; EC 4.3.2.10): ELE36_RS07335 (WP_129832448.1, 255 aa)
  5-[(5-phospho-1-deoxy-D-ribulos-1-ylimino)methylamino]-1-(5-phospho-beta-D-ribosyl)imidazole-4-carboxamide + L-glutamine = D-erythro-1-(imidazol-4-yl)glycerol 3-phosphate + 5-amino-1-(5-phospho-beta-D-ribosyl)imidazole-4-carboxamide + L-glutamate + H(+)
- HisH, Imidazole glycerol-phosphate synthase, glutamine amidotransferase subunit (COG0118; EC 4.3.2.10): ELE36_RS07325 (WP_129832447.1, 207 aa)
  5-[(5-phospho-1-deoxy-D-ribulos-1-ylimino)methylamino]-1-(5-phospho-beta-D-ribosyl)imidazole-4-carboxamide + L-glutamine = D-erythro-1-(imidazol-4-yl)glycerol 3-phosphate + 5-amino-1-(5-phospho-beta-D-ribosyl)imidazole-4-carboxamide + L-glutamate + H(+)
- HisB2, Imidazole glycerol-phosphate dehydratase (COG0131; EC 4.2.1.19): ELE36_RS07320 (WP_129832446.1, 355 aa)
  D-erythro-1-(imidazol-4-yl)glycerol 3-phosphate = 3-(imidazol-4-yl)-2-oxopropyl phosphate + H2O
- HisB1/GmhB, Histidinol phosphatase, HAD superfamily (COG0241; EC 3.1.3.15): ELE36_RS07320 (WP_129832446.1, 355 aa)
  L-histidinol phosphate + H2O = L-histidinol + phosphate
- HisD, Histidinol dehydrogenase (COG0141; EC 1.1.1.23): ELE36_RS07310 (WP_129832444.1, 439 aa)
  L-histidinol + 2 NAD(+) + H2O = L-histidine + 2 NADH + 3 H(+)
Not found in this genome: HIS2 (COG1387)
